EMBL GEMs Gramella flava JLT2011: Transport, Inner Membrane
Organism: Gramella flava JLT2011
90 reactions and 31 genes.
The model file names no subsystems; reactions are grouped by the subsystem or pathway that their identifiers have in BiGG, VMH, KEGG or MetaCyc, so a group may be only a fragment of its pathway.

1. H+/Isovalerate symport (periplasm) (3MBt2pp)
   H+ [periplasm] + 3-Methylbutanoic acid [periplasm] → H+ [cytosol] + 3-Methylbutanoic acid [cytosol]
   Genes: WP_083643746.1

2. Na+/Isovalerate symport (periplasm) (3MBt4pp)
   Sodium [periplasm] + 3-Methylbutanoic acid [periplasm] → Sodium [cytosol] + 3-Methylbutanoic acid [cytosol]
   Genes: WP_083643746.1

3. 4 hydroxyphenylacetate transport in via proton symport periplasm (4HOXPACt2pp)
   H+ [periplasm] + 4-Hydroxyphenylacetate [periplasm] → H+ [cytosol] + 4-Hydroxyphenylacetate [cytosol]

4. Acetoacetate transport via proton symport  (periplasm) (ACACt2pp)
   Acetoacetate [periplasm] + H+ [periplasm] ⇌ Acetoacetate [cytosol] + H+ [cytosol]
   Genes: WP_083642759.1

5. Acetate reversible transport via proton symport (periplasm) (ACt2rpp)
   Acetate [periplasm] + H+ [periplasm] ⇌ Acetate [cytosol] + H+ [cytosol]
   Genes: WP_083643746.1

6. Na+/Acetate symport (periplasm) (ACt4pp)
   Acetate [periplasm] + Sodium [periplasm] ⇌ Acetate [cytosol] + Sodium [cytosol]
   Genes: WP_083643746.1

7. D-alanyl-D-alanine (DalaDala) transport via ABC system (periplasm) (ALAALAabcpp)
   ATP [cytosol] + H2O [cytosol] + D-Alanyl-D-alanine [periplasm] → ADP [cytosol] + D-Alanyl-D-alanine [cytosol] + H+ [cytosol] + Phosphate [cytosol]

8. Arsenite transporter via sodium antiport (periplasm) (ASO3t4pp)
   Arsenite [cytosol] + Sodium [periplasm] → Sodium [cytosol] + Arsenite [periplasm]
   Genes: WP_083643641.1

9. L-aspartate transport in via proton symport (periplasm) (ASPt2pp)
   L-Aspartate [periplasm] + H+ [periplasm] → L-Aspartate [cytosol] + H+ [cytosol]
   Genes: WP_083645380.1 or WP_083645598.1

10. Butyrate transport via proton symport, reversible (periplasm) (BUTt2rpp)
   Butyrate (n-C4:0) [periplasm] + H+ [periplasm] ⇌ Butyrate (n-C4:0) [cytosol] + H+ [cytosol]
   Genes: WP_083642759.1 or WP_083643746.1

11. Butyrate transport via sodium symport (periplasm) (BUTt4pp)
   Butyrate (n-C4:0) [periplasm] + Sodium [periplasm] → Butyrate (n-C4:0) [cytosol] + Sodium [cytosol]
   Genes: WP_083643746.1

12. Cadmium (Cd+2) transport out via proton antiport (periplasm) (CD2t4pp)
   Cadmium [cytosol] + H+ [periplasm] + Potassium [periplasm] → H+ [cytosol] + Potassium [cytosol] + Cadmium [periplasm]
   Genes: WP_083645722.1 and WP_083645723.1 and WP_083645755.1 and WP_083645963.1

13. Choline transport via proton symport (periplasm) (CHLt2pp)
   Choline [periplasm] + H+ [periplasm] → Choline [cytosol] + H+ [cytosol]
   Genes: WP_083643159.1

14. CO2 transporter via diffusion (periplasm) (CO2tpp)
   CO2 [periplasm] ⇌ CO2 [cytosol]
   Genes: none (spontaneous)

15. Cobalt transport out via proton antiporter (periplasm) (COBALTt4pp)
   Co2+ [cytosol] + H+ [periplasm] + Potassium [periplasm] → H+ [cytosol] + Potassium [cytosol] + Co2+ [periplasm]
   Genes: WP_083645722.1 and WP_083645723.1 and WP_083645755.1 and WP_083645963.1

16. D-arabinose transport via proton antiport (periplasm) (DARBt3ipp)
   H+ [periplasm] + D Arabinose [cytosol] → H+ [cytosol] + D Arabinose [periplasm]
   Genes: WP_083642820.1 or WP_083645013.1

17. Ethanol reversible transport via diffusion (periplasm) (ETOHtrpp)
   Ethanol [periplasm] ⇌ Ethanol [cytosol]
   Genes: none (spontaneous)

18. Fatty-acid--CoA ligase (isobutanoate transport via vectoral Co-A coupling) (FACOAL40It2pp)
   ATP [cytosol] + Coenzyme A [cytosol] + H+ [periplasm] + Isobutyrate [periplasm] → AMP [cytosol] + H+ [cytosol] + Diphosphate [cytosol] + Isobutyryl-CoA [cytosol]

19. Iron (III) transport via ABC system (GTP) (periplasm) (FE3Gabcpp)
   GTP [cytosol] + H2O [cytosol] + Fe3+ [periplasm] → Fe3+ [cytosol] + GDP [cytosol] + H+ [cytosol] + Phosphate [cytosol]
   Genes: WP_083643627.1

20. Sn-glycerol-3-phosphoethanolamine transport via ABC system (periplasm) (G3PEabcpp)
   ATP [cytosol] + H2O [cytosol] + Sn-Glycero-3-phosphoethanolamine [periplasm] → ADP [cytosol] + Sn-Glycero-3-phosphoethanolamine [cytosol] + H+ [cytosol] + Phosphate [cytosol]

21. Sn-glycerol-3-phosphoglycerol transport via ABC system (periplasm) (G3PGabcpp)
   ATP [cytosol] + H2O [cytosol] + Glycerophosphoglycerol [periplasm] → ADP [cytosol] + Glycerophosphoglycerol [cytosol] + H+ [cytosol] + Phosphate [cytosol]

22. D-galacturonate transport via proton symport, reversible (periplasm) (GALURt2rpp)
   D-Galacturonate [periplasm] + H+ [periplasm] ⇌ D-Galacturonate [cytosol] + H+ [cytosol]

23. D-gluconate transport via proton symport, reversible (periplasm) (GLCNt2rpp)
   D-Gluconate [periplasm] + H+ [periplasm] ⇌ D-Gluconate [cytosol] + H+ [cytosol]
   Genes: WP_083645560.1

24. D-glucose transport in via proton symport (periplasm) (GLCt2pp)
   D-Glucose [periplasm] + H+ [periplasm] → D-Glucose [cytosol] + H+ [cytosol]
   Genes: WP_083644624.1

25. L-glutamate transport via proton symport, reversible (periplasm) (GLUt2rpp)
   L-Glutamate [periplasm] + H+ [periplasm] ⇌ L-Glutamate [cytosol] + H+ [cytosol]
   Genes: WP_083645380.1 or WP_083645598.1

26. Glycerol-3-phosphate : phosphate antiporter (periplasm) (GLYC3Pt6pp)
   Phosphate [cytosol] + Glycerol 3-phosphate [periplasm] → Glycerol 3-phosphate [cytosol] + Phosphate [periplasm]

27. Glycerol transport via channel (periplasm) (GLYCtpp)
   Glycerol [cytosol] ⇌ Glycerol [periplasm]
   Genes: none (spontaneous)

28. H2O transport via diffusion (periplasm) (H2Otpp)
   H2O [periplasm] ⇌ H2O [cytosol]
   Genes: none (spontaneous)

29. Hexanoate transport via proton symport, reversible (periplasm) (HEXt2rpp)
   H+ [periplasm] + Hexanoate (n-C6:0) [periplasm] ⇌ H+ [cytosol] + Hexanoate (n-C6:0) [cytosol]
   Genes: WP_083642759.1

30. Na+/myo-inositol symporter (periplasm) (INOSTt4pp)
   Myo-Inositol [periplasm] + Sodium [periplasm] → Myo-Inositol [cytosol] + Sodium [cytosol]
   Genes: WP_083642695.1

31. KDO(2)-lipid IV A transport via ABC system (periplasm) (K2L4Aabcpp)
   ATP [cytosol] + H2O [cytosol] + KDO(2)-lipid IV(A) [cytosol] → ADP [cytosol] + H+ [cytosol] + Phosphate [cytosol] + KDO(2)-lipid IV(A) [periplasm]
   Genes: WP_083644670.1 or WP_083645296.1

32. L-alanyl-D-glutamate transport in via proton symport (periplasm) (LALADGLUtpp)
   L-alanine-D-glutamate [periplasm] + H+ [periplasm] → L-alanine-D-glutamate [cytosol] + H+ [cytosol]
   Genes: WP_083643575.1 or WP_083643576.1

33. L-alanyl-L-glutamate transport in via proton symport (periplasm) (LALALGLUtpp)
   L-alanine-L-glutamate [periplasm] + H+ [periplasm] → L-alanine-L-glutamate [cytosol] + H+ [cytosol]
   Genes: WP_083643575.1 or WP_083643576.1

34. Lactose transport via proton aniport (periplasm) (LCTSt3ipp)
   Lactose [cytosol] + H+ [periplasm] → H+ [cytosol] + Lactose [periplasm]
   Genes: WP_083645013.1

35. L-lysine transport out via proton antiport (cytoplasm to periplasm) (LYSt3pp)
   L-Lysine [cytosol] + H+ [periplasm] → H+ [cytosol] + L-Lysine [periplasm]
   Genes: WP_083643126.1

36. Methanol reversible transport via diffusion (periplasm) (MEOHtrpp)
   Methanol [periplasm] ⇌ Methanol [cytosol]
   Genes: none (spontaneous)

37. Nickel transport out via antiport (periplasm) (NI2t4pp)
   Nickel [cytosol] + H+ [periplasm] + Potassium [periplasm] → H+ [cytosol] + Potassium [cytosol] + Nickel [periplasm]
   Genes: WP_083645722.1 and WP_083645723.1 and WP_083645755.1 and WP_083645963.1

38. Nitrate transport in via proton symport (periplasm) (NO3t2pp)
   H+ [periplasm] + Nitrate [periplasm] → H+ [cytosol] + Nitrate [cytosol]

39. Oxalate:Formate antiporter (periplasm) (OXFOt4pp)
   Formate [cytosol] + Oxalate [periplasm] ⇌ Oxalate [cytosol] + Formate [periplasm]

40. Phosphatidate transport via ABC system (n-C12:0, periplasm) (PA120abcpp)
   ATP [cytosol] + H2O [cytosol] + 1,2-didodecanoyl-sn-glycerol 3-phosphate [cytosol] → ADP [cytosol] + H+ [cytosol] + Phosphate [cytosol] + 1,2-didodecanoyl-sn-glycerol 3-phosphate [periplasm]
   Genes: WP_083644670.1 or WP_083645296.1

41. Phosphatidate transport via ABC system (n-C14:0, periplasm) (PA140abcpp)
   ATP [cytosol] + H2O [cytosol] + 1,2-ditetradecanoyl-sn-glycerol 3-phosphate [cytosol] → ADP [cytosol] + H+ [cytosol] + Phosphate [cytosol] + 1,2-ditetradecanoyl-sn-glycerol 3-phosphate [periplasm]
   Genes: WP_083644670.1 or WP_083645296.1

42. Phosphatidate transport via ABC system (n-C14:1, periplasm) (PA141abcpp)
   ATP [cytosol] + H2O [cytosol] + 1,2-ditetradec-7-enoyl-sn-glycerol 3-phosphate [cytosol] → ADP [cytosol] + H+ [cytosol] + Phosphate [cytosol] + 1,2-ditetradec-7-enoyl-sn-glycerol 3-phosphate [periplasm]
   Genes: WP_083644670.1 or WP_083645296.1

43. Phosphatidate transport via ABC system (n-C16:0, periplasm) (PA160abcpp)
   ATP [cytosol] + H2O [cytosol] + 1,2-dihexadecanoyl-sn-glycerol 3-phosphate [cytosol] → ADP [cytosol] + H+ [cytosol] + Phosphate [cytosol] + 1,2-dihexadecanoyl-sn-glycerol 3-phosphate [periplasm]
   Genes: WP_083644670.1 or WP_083645296.1

44. Phosphatidate transport via ABC system (n-C16:1, periplasm) (PA161abcpp)
   ATP [cytosol] + H2O [cytosol] + 1,2-dihexadec-9-enoyl-sn-glycerol 3-phosphate [cytosol] → ADP [cytosol] + H+ [cytosol] + Phosphate [cytosol] + 1,2-dihexadec-9-enoyl-sn-glycerol 3-phosphate [periplasm]
   Genes: WP_083644670.1 or WP_083645296.1

45. Phosphatidate transport via ABC system (n-C18:0, periplasm) (PA180abcpp)
   ATP [cytosol] + H2O [cytosol] + 1,2-dioctadecanoyl-sn-glycerol 3-phosphate [cytosol] → ADP [cytosol] + H+ [cytosol] + Phosphate [cytosol] + 1,2-dioctadecanoyl-sn-glycerol 3-phosphate [periplasm]
   Genes: WP_083644670.1 or WP_083645296.1

46. Phosphatidate transport via ABC system (n-C18:1, periplasm) (PA181abcpp)
   ATP [cytosol] + H2O [cytosol] + 1,2-dioctadec-11-enoyl-sn-glycerol 3-phosphate [cytosol] → ADP [cytosol] + H+ [cytosol] + Phosphate [cytosol] + 1,2-dioctadec-11-enoyl-sn-glycerol 3-phosphate [periplasm]
   Genes: WP_083644670.1 or WP_083645296.1

47. Phenylacetic acid transport via sodium symport MSF (PACt3)
   Sodium [periplasm] + Phenylacetic acid [periplasm] ⇌ Sodium [cytosol] + Phenylacetic acid [cytosol]

48. Phosphatidylethanolamine transport via ABC system (n-C12:0, periplasm) (PE120abcpp)
   ATP [cytosol] + H2O [cytosol] + Phosphatidylethanolamine (didodecanoyl, n-C12:0) [cytosol] → ADP [cytosol] + H+ [cytosol] + Phosphate [cytosol] + Phosphatidylethanolamine (didodecanoyl, n-C12:0) [periplasm]
   Genes: WP_083643134.1 or WP_083644670.1 or WP_083645296.1

49. Phosphatidylethanolamine transport via ABC system (n-C14:0, periplasm) (PE140abcpp)
   ATP [cytosol] + H2O [cytosol] + Phosphatidylethanolamine (ditetradecanoyl, n-C14:0) [cytosol] → ADP [cytosol] + H+ [cytosol] + Phosphate [cytosol] + Phosphatidylethanolamine (ditetradecanoyl, n-C14:0) [periplasm]
   Genes: WP_083644670.1 or WP_083645296.1

50. Phosphatidylethanolamine transport via ABC system (n-C14:1, periplasm) (PE141abcpp)
   ATP [cytosol] + H2O [cytosol] + Phosphatidylethanolamine (ditetradec-7-enoyl, n-C14:1) [cytosol] → ADP [cytosol] + H+ [cytosol] + Phosphate [cytosol] + Phosphatidylethanolamine (ditetradec-7-enoyl, n-C14:1) [periplasm]
   Genes: WP_083644670.1 or WP_083645296.1

51. Phosphatidylethanolamine transport via ABC system (n-C16:0, periplasm) (PE160abcpp)
   ATP [cytosol] + H2O [cytosol] + Phosphatidylethanolamine (dihexadecanoyl, n-C16:0) [cytosol] → ADP [cytosol] + H+ [cytosol] + Phosphate [cytosol] + Phosphatidylethanolamine (dihexadecanoyl, n-C16:0) [periplasm]
   Genes: WP_083643134.1 or WP_083644670.1 or WP_083645296.1

52. Phosphatidylethanolamine transport via ABC system (n-C16:1, periplasm) (PE161abcpp)
   ATP [cytosol] + H2O [cytosol] + Phosphatidylethanolamine (dihexadec-9enoyl, n-C16:1) [cytosol] → ADP [cytosol] + H+ [cytosol] + Phosphate [cytosol] + Phosphatidylethanolamine (dihexadec-9enoyl, n-C16:1) [periplasm]
   Genes: WP_083643134.1 or WP_083644670.1 or WP_083645296.1

53. Phosphatidylethanolamine transport via ABC system (n-C18:0, periplasm) (PE180abcpp)
   ATP [cytosol] + H2O [cytosol] + Phosphatidylethanolamine (dioctadecanoyl, n-C18:0) [cytosol] → ADP [cytosol] + H+ [cytosol] + Phosphate [cytosol] + Phosphatidylethanolamine (dioctadecanoyl, n-C18:0) [periplasm]
   Genes: WP_083643134.1 or WP_083644670.1 or WP_083645296.1

54. Phosphatidylethanolamine transport via ABC system (n-C18:1, periplasm) (PE181abcpp)
   ATP [cytosol] + H2O [cytosol] + Phosphatidylethanolamine (dioctadec-11-enoyl, n-C18:1) [cytosol] → ADP [cytosol] + H+ [cytosol] + Phosphate [cytosol] + Phosphatidylethanolamine (dioctadec-11-enoyl, n-C18:1) [periplasm]
   Genes: WP_083643134.1 or WP_083644670.1 or WP_083645296.1

55. Phosphatidylglycerol transport via ABC system (n-C12:0, periplasm) (PG120abcpp)
   ATP [cytosol] + H2O [cytosol] + Phosphatidylglycerol (didodecanoyl, n-C12:0) [cytosol] → ADP [cytosol] + H+ [cytosol] + Phosphate [cytosol] + Phosphatidylglycerol (didodecanoyl, n-C12:0) [periplasm]
   Genes: WP_083644670.1 or WP_083645296.1

56. Phosphatidylglycerol transport via ABC system (n-C14:0, periplasm) (PG140abcpp)
   ATP [cytosol] + H2O [cytosol] + Phosphatidylglycerol (ditetradecanoyl, n-C14:0) [cytosol] → ADP [cytosol] + H+ [cytosol] + Phosphate [cytosol] + Phosphatidylglycerol (ditetradecanoyl, n-C14:0) [periplasm]
   Genes: WP_083644670.1 or WP_083645296.1

57. Phosphatidylglycerol transport via ABC system (n-C14:1, periplasm) (PG141abcpp)
   ATP [cytosol] + H2O [cytosol] + Phosphatidylglycerol (ditetradec-7-enoyl, n-C14:1) [cytosol] → ADP [cytosol] + H+ [cytosol] + Phosphate [cytosol] + Phosphatidylglycerol (ditetradec-7-enoyl, n-C14:1) [periplasm]
   Genes: WP_083644670.1 or WP_083645296.1

58. Phosphatidylglycerol transport via ABC system (n-C16:0, periplasm) (PG160abcpp)
   ATP [cytosol] + H2O [cytosol] + Phosphatidylglycerol (dihexadecanoyl, n-C16:0) [cytosol] → ADP [cytosol] + H+ [cytosol] + Phosphate [cytosol] + Phosphatidylglycerol (dihexadecanoyl, n-C16:0) [periplasm]
   Genes: WP_083644670.1 or WP_083645296.1

59. Phosphatidylglycerol transport via ABC system (n-C16:1, periplasm) (PG161abcpp)
   ATP [cytosol] + H2O [cytosol] + Phosphatidylglycerol (dihexadec-9-enoyl, n-C16:1) [cytosol] → ADP [cytosol] + H+ [cytosol] + Phosphate [cytosol] + Phosphatidylglycerol (dihexadec-9-enoyl, n-C16:1) [periplasm]
   Genes: WP_083644670.1 or WP_083645296.1

60. Phosphatidylglycerol transport via ABC system (n-C18:0, periplasm) (PG180abcpp)
   ATP [cytosol] + H2O [cytosol] + Phosphatidylglycerol (dioctadecanoyl, n-C18:0) [cytosol] → ADP [cytosol] + H+ [cytosol] + Phosphate [cytosol] + Phosphatidylglycerol (dioctadecanoyl, n-C18:0) [periplasm]
   Genes: WP_083644670.1 or WP_083645296.1

61. Phosphatidylglycerol transport via ABC system (n-C18:1, periplasm) (PG181abcpp)
   ATP [cytosol] + H2O [cytosol] + Phosphatidylglycerol (dioctadec-11-enoyl, n-C18:1) [cytosol] → ADP [cytosol] + H+ [cytosol] + Phosphate [cytosol] + Phosphatidylglycerol (dioctadec-11-enoyl, n-C18:1) [periplasm]
   Genes: WP_083644670.1 or WP_083645296.1

62. Phosphatidylglycerophosphate transport via ABC system (n-C12:0, periplasm) (PGP120abcpp)
   ATP [cytosol] + H2O [cytosol] + Phosphatidylglycerophosphate (didodecanoyl, n-C12:0) [cytosol] → ADP [cytosol] + H+ [cytosol] + Phosphate [cytosol] + Phosphatidylglycerophosphate (didodecanoyl, n-C12:0) [periplasm]
   Genes: WP_083643134.1 or WP_083644670.1 or WP_083645296.1

63. Phosphatidylglycerophosphate transport via ABC system (n-C14:1, periplasm) (PGP141abcpp)
   ATP [cytosol] + H2O [cytosol] + Phosphatidylglycerophosphate (ditetradec-7-enoyl, n-C14:1) [cytosol] → ADP [cytosol] + H+ [cytosol] + Phosphate [cytosol] + Phosphatidylglycerophosphate (ditetradec-7-enoyl, n-C14:1) [periplasm]
   Genes: WP_083644670.1 or WP_083645296.1

64. Phosphatidylglycerophosphate transport via ABC system (n-C16:0, periplasm) (PGP160abcpp)
   ATP [cytosol] + H2O [cytosol] + Phosphatidylglycerophosphate (dihexadecanoyl, n-C16:0) [cytosol] → ADP [cytosol] + H+ [cytosol] + Phosphate [cytosol] + Phosphatidylglycerophosphate (dihexadecanoyl, n-C16:0) [periplasm]
   Genes: WP_083643134.1 or WP_083644670.1 or WP_083645296.1

65. Phosphatidylglycerophosphate transport via ABC system (n-C16:1, periplasm) (PGP161abcpp)
   ATP [cytosol] + H2O [cytosol] + Phosphatidylglycerophosphate (dihexadec-9-enoyl, n-C16:1) [cytosol] → ADP [cytosol] + H+ [cytosol] + Phosphate [cytosol] + Phosphatidylglycerophosphate (dihexadec-9-enoyl, n-C16:1) [periplasm]
   Genes: WP_083643134.1 or WP_083644670.1 or WP_083645296.1

66. Phosphatidylglycerophosphate transport via ABC system (n-C18:0, periplasm) (PGP180abcpp)
   ATP [cytosol] + H2O [cytosol] + Phosphatidylglycerophosphate (dioctadecanoyl, n-C18:0) [cytosol] → ADP [cytosol] + H+ [cytosol] + Phosphate [cytosol] + Phosphatidylglycerophosphate (dioctadecanoyl, n-C18:0) [periplasm]
   Genes: WP_083643134.1 or WP_083644670.1 or WP_083645296.1

67. Phosphatidylglycerophosphate transport via ABC system (n-C18:1, periplasm) (PGP181abcpp)
   ATP [cytosol] + H2O [cytosol] + Phosphatidylglycerophosphate (dioctadec-11-enoyl, n-C18:1) [cytosol] → ADP [cytosol] + H+ [cytosol] + Phosphate [cytosol] + Phosphatidylglycerophosphate (dioctadec-11-enoyl, n-C18:1) [periplasm]
   Genes: WP_083643134.1 or WP_083644670.1 or WP_083645296.1

68. Inorganic diphosphatase (one proton translocation) (periplasm) (PPA_1pp), EC 3.6.1.1
   H2O [cytosol] + Diphosphate [cytosol] → 2 Phosphate [cytosol] + H+ [periplasm]
   Genes: WP_083644534.1

69. H+/Propionate symporter (periplasm) (PPAt2pp)
   H+ [periplasm] + Propionate (n-C3:0) [periplasm] → H+ [cytosol] + Propionate (n-C3:0) [cytosol]
   Genes: WP_083643746.1

70. Na+/Propionate symporter (periplasm) (PPAt4pp)
   Sodium [periplasm] + Propionate (n-C3:0) [periplasm] → Sodium [cytosol] + Propionate (n-C3:0) [cytosol]
   Genes: WP_083643746.1

71. Propanol transport in via proton symport (periplasm) (PPOHt2pp)
   H+ [periplasm] + 1-Propanol [periplasm] → H+ [cytosol] + 1-Propanol [cytosol]

72. L-Prolinylglycine (Pro-Gly) transport via ABC system (periplasm) (PROGLYabcpp)
   ATP [cytosol] + H2O [cytosol] + L-Prolinylglycine [periplasm] → ADP [cytosol] + H+ [cytosol] + Phosphate [cytosol] + L-Prolinylglycine [cytosol]

73. Pyruvate reversible transport via proton symport (periplasm) (PYRt2rpp)
   H+ [periplasm] + Pyruvate [periplasm] ⇌ H+ [cytosol] + Pyruvate [cytosol]
   Genes: WP_083643746.1

74. Pyruvate transport via sodium symport (PYRt4pp)
   Sodium [periplasm] + Pyruvate [periplasm] → Sodium [cytosol] + Pyruvate [cytosol]
   Genes: WP_083643746.1

75. Salmochelin S4 transport via ABC system periplasm (SALCHS4abcpp)
   ATP [cytosol] + H2O [cytosol] + Salmochelin-S4 [cytosol] → ADP [cytosol] + H+ [cytosol] + Phosphate [cytosol] + Salmochelin-S4 [periplasm]
   Genes: WP_083645646.1

76. D Tartrate facilitated transport periplasm (TARTRDtpp)
   D-tartrate [periplasm] ⇌ D-tartrate [cytosol]

77. Taurine transport via ABC system (periplasm) (TAURabcpp), EC 3.6.3.36
   ATP [cytosol] + H2O [cytosol] + Taurine [periplasm] → ADP [cytosol] + H+ [cytosol] + Phosphate [cytosol] + Taurine [cytosol]

78. D-xylose transport in via proton symport (periplasm) (XYLt2pp)
   H+ [periplasm] + D-Xylose [periplasm] → H+ [cytosol] + D-Xylose [cytosol]
   Genes: WP_083644624.1

79. L-xylulose transport in via proton symport (periplasm) (XYLUt2pp)
   H+ [periplasm] + L-Xylulose [periplasm] → H+ [cytosol] + L-Xylulose [cytosol]
   Genes: WP_083644609.1 and WP_083644610.1 and WP_083644611.1

80. Zinc transport out via antiport (periplasm) (ZN2t4pp)
   Zinc [cytosol] + H+ [periplasm] + Potassium [periplasm] → H+ [cytosol] + Potassium [cytosol] + Zinc [periplasm]
   Genes: WP_083645722.1 and WP_083645723.1 and WP_083645755.1 and WP_083645963.1

81. L-arabinose transport via proton symport (periplasm) (ARBt2rpp)
   L-Arabinose [periplasm] + H+ [periplasm] ⇌ L-Arabinose [cytosol] + H+ [cytosol]

82. L-arabinose transport via proton antiport (periplasm) (ARBt3ipp)
   L-Arabinose [cytosol] + H+ [periplasm] → H+ [cytosol] + L-Arabinose [periplasm]
   Genes: WP_083645013.1

83. Arsenate reversible transport via symport (periplasm) (ASO4rt2rpp)
   H+ [periplasm] + Arsenate [periplasm] ⇌ Arsenate [cytosol] + H+ [cytosol]

84. Arsenate transporter via sodium antiport (periplasm) (ASO4t4pp)
   Arsenate [cytosol] + Sodium [periplasm] → Sodium [cytosol] + Arsenate [periplasm]
   Genes: WP_083643641.1

85. Iron (II) transport via ABC system (GTP) (periplasm) (FE2Gabcpp)
   GTP [cytosol] + H2O [cytosol] + Fe2+ [periplasm] → Fe2+ [cytosol] + GDP [cytosol] + H+ [cytosol] + Phosphate [cytosol]
   Genes: WP_083643627.1

86. Iron(II) transport out via antiport (periplasm) (FE2t4pp)
   Fe2+ [cytosol] + H+ [periplasm] + Potassium [periplasm] → H+ [cytosol] + Potassium [cytosol] + Fe2+ [periplasm]
   Genes: WP_083645722.1 and WP_083645723.1 and WP_083645755.1 and WP_083645963.1

87. Indole transport via proton symport, irreversible (periplasm) (INDOLEt2pp)
   H+ [cytosol] + Indole [cytosol] → H+ [periplasm] + Indole [periplasm]
   Genes: WP_083644022.1 or (WP_083642854.1 and WP_083644021.1) or (WP_083644021.1 and WP_083644022.1) or (WP_083642908.1 and WP_083644021.1 and WP_083644022.1)

88. Indole transport via proton symport, reversible (periplasm) (INDOLEt2rpp)
   H+ [periplasm] + Indole [periplasm] ⇌ H+ [cytosol] + Indole [cytosol]

89. Melibiose transport in via symport (periplasm) (MELIBt2pp)
   H+ [periplasm] + Melibiose [periplasm] → H+ [cytosol] + Melibiose [cytosol]

90. Melibiose transport in via antiport (periplasm) (MELIBt3ipp)
   Melibiose [cytosol] + H+ [periplasm] → H+ [cytosol] + Melibiose [periplasm]
   Genes: WP_083645013.1

Genes: WP_083643746.1, WP_083642759.1, WP_083645013.1, WP_083643641.1, WP_083645380.1, WP_083645598.1, WP_083645722.1, WP_083645723.1, WP_083645755.1, WP_083645963.1, WP_083643159.1, WP_083642820.1, WP_083643627.1, WP_083645560.1, WP_083644624.1, WP_083644022.1, WP_083642854.1, WP_083644021.1, WP_083642908.1, WP_083642695.1, WP_083644670.1, WP_083645296.1, WP_083643575.1, WP_083643576.1, WP_083643126.1, WP_083643134.1, WP_083644534.1, WP_083645646.1, WP_083644609.1, WP_083644610.1, WP_083644611.1